# Glycerophospholipid metabolism - Hydrocarboniclastica marina
KEGG pathway hmi00564
Organism: Hydrocarboniclastica marina (Prokaryotes > Bacteria > other Gammaproteobacteria > Hydrocarboniclastica)
The steps and any description are KEGG's general ones. This genome's genes are matched to them by orthology.
Class: Metabolism > Lipid metabolism

Phosphatidylethanolamine (PE) biosynthesis, PA => PS => PE (module M00093, complete in this genome)
1. Phosphatidate => CDP-diacylglycerol. CTP + Phosphatidate <=> Diphosphate + CDP-diacylglycerol (R01799, EC 2.7.7.41). Catalysed by phosphatidate cytidylyltransferase: soil367_11095.
2. CDP-diacylglycerol => Phosphatidylserine. CDP-diacylglycerol + L-Serine <=> CMP + Phosphatidylserine (R01800, EC 2.7.8.8). Catalysed by CDP-diacylglycerol---serine O-phosphatidyltransferase: pssA (soil367_03735).
3. Phosphatidylserine => Phosphatidylethanolamine. Phosphatidylserine <=> Phosphatidylethanolamine + CO2 (R02055, EC 4.1.1.65). Catalysed by phosphatidylserine decarboxylase: psd (soil367_12190).

Further reactions
Phosphatidylcholine => 1-Acyl-sn-glycero-3-phosphocholine. Phosphatidylcholine + H2O <=> 1-Acyl-sn-glycero-3-phosphocholine + Fatty acid (R01315, EC 3.1.1.4). Catalysed by phospholipase A1/A2: soil367_16525; TAG lipase / steryl ester hydrolase / phospholipase A2 / LPA acyltransferase: soil367_10020, soil367_17575.
Phosphatidylcholine => 2-Acyl-sn-glycero-3-phosphocholine. Phosphatidylcholine + H2O <=> 2-Acyl-sn-glycero-3-phosphocholine + Fatty acid (R01316, EC 3.1.1.32). Catalysed by phospholipase A1/A2: soil367_16525.
sn-Glycero-3-phosphocholine => sn-Glycerol 3-phosphate + Choline. sn-Glycero-3-phosphocholine + H2O <=> Choline + sn-Glycerol 3-phosphate (R01030, EC 3.1.4.46). Catalysed by glycerophosphoryl diester phosphodiesterase: soil367_02250, soil367_06375.
sn-Glycerol 3-phosphate <=> Glycerone phosphate. sn-Glycerol 3-phosphate + NAD+ <=> Glycerone phosphate + NADH + H+ (R00842, EC 1.1.1.94). Catalysed by glycerol-3-phosphate dehydrogenase (NAD(P)+): soil367_09185.
1-Acyl-sn-glycerol 3-phosphate => Phosphatidate. Phosphatidate + CoA <=> 1-Acyl-sn-glycerol 3-phosphate + Acyl-CoA (R02241, EC 2.3.1.51). Catalysed by 1-acyl-sn-glycerol-3-phosphate acyltransferase: soil367_14185; TAG lipase / steryl ester hydrolase / phospholipase A2 / LPA acyltransferase: soil367_10020, soil367_17575.
sn-Glycerol 3-phosphate <=> Glycerone phosphate. sn-Glycerol 3-phosphate + NADP+ <=> Glycerone phosphate + NADPH + H+ (R00844, EC 1.1.1.94). Catalysed by glycerol-3-phosphate dehydrogenase (NAD(P)+): soil367_09185.
sn-Glycerol 3-phosphate <=> Glycerone phosphate. sn-Glycerol 3-phosphate + FAD <=> Glycerone phosphate + FADH2 (R00848, EC 1.1.5.3). Catalysed by glycerol-3-phosphate dehydrogenase: soil367_13185.
sn-Glycerol 3-phosphate => 1-Acyl-sn-glycerol 3-phosphate. sn-Glycerol 3-phosphate + Acyl-CoA <=> 1-Acyl-sn-glycerol 3-phosphate + CoA (R00851, EC 2.3.1.15). Catalysed by glycerol-3-phosphate O-acyltransferase: soil367_04850.
sn-Glycerol 3-phosphate => 1-Acyl-sn-glycerol 3-phosphate. Acyl phosphate + sn-Glycerol 3-phosphate <=> 1-Acyl-sn-glycerol 3-phosphate + Orthophosphate (R12241, EC 2.3.1.275). Catalysed by acyl phosphate:glycerol-3-phosphate acyltransferase: soil367_02520.
Phosphatidylserine => 2-Acyl-sn-glycero-3-phosphoserine. Phosphatidylserine + H2O <=> 2-Acyl-sn-glycero-3-phosphoserine + Fatty acid (R04034, EC 3.1.1.32). Catalysed by phospholipase A1/A2: soil367_16525.
Phosphatidylethanolamine => 1-Acyl-sn-glycero-3-phosphoethanolamine. Phosphatidylethanolamine + H2O <=> 1-Acyl-sn-glycero-3-phosphoethanolamine + Fatty acid (R02053, EC 3.1.1.4). Catalysed by phospholipase A1/A2: soil367_16525; TAG lipase / steryl ester hydrolase / phospholipase A2 / LPA acyltransferase: soil367_10020, soil367_17575.
sn-Glycero-3-phosphoethanolamine => Ethanolamine + sn-Glycerol 3-phosphate. sn-Glycero-3-phosphoethanolamine + H2O <=> Ethanolamine + sn-Glycerol 3-phosphate (R01470, EC 3.1.4.46). Catalysed by glycerophosphoryl diester phosphodiesterase: soil367_02250, soil367_06375.
Phosphatidylethanolamine => 2-Acyl-sn-glycero-3-phosphoethanolamine. Phosphatidylethanolamine + H2O <=> 2-Acyl-sn-glycero-3-phosphoethanolamine + Fatty acid (R02054, EC 3.1.1.32). Catalysed by phospholipase A1/A2: soil367_16525.
CDP-diacylglycerol => Phosphatidylglycerophosphate. CDP-diacylglycerol + sn-Glycerol 3-phosphate <=> CMP + Phosphatidylglycerophosphate (R01801, EC 2.7.8.5). Catalysed by CDP-diacylglycerol---glycerol-3-phosphate 3-phosphatidyltransferase: pgsA (soil367_09585).
CDP-diacylglycerol + Phosphatidylglycerol => Cardiolipin. Phosphatidylglycerol + CDP-diacylglycerol <=> Cardiolipin + CMP (R02030, EC 2.7.8.41). Catalysed by cardiolipin synthase (CMP-forming): soil367_10625.
Phosphatidylglycerol => Cardiolipin. 2 Phosphatidylglycerol <=> Cardiolipin + Glycerol (R07390, EC 2.7.8.-). Catalysed by cardiolipin synthase A/B: soil367_04275, soil367_12815, soil367_14175.

Other genes on the map
soil367_17265: cardiolipin synthase

Modules complete in this genome
Phosphatidylethanolamine (PE) biosynthesis, PA => PS => PE (M00093)
